Ligand: B6THU9
Organism: Zea mays

Receptors in cell-cell communication lists:
- A0A1X7YEA9: listed by PlantPhoneDB; from orthologs
- LOC103637953: listed by PlantPhoneDB; from orthologs